Organism: Utricularia gibba
Source: MapMan bin assignment (PLAZA 5.0)

Genes assigned to this bin (2):
- unitig_748.g7458
- unitig_62.g23755

MapMan bin: Cell wall organisation > cutin and suberin > cuticular lipid formation > omega-hydroxy fatty acyl dehydrogenase
Identifier: 21.9.1.4
Parent bin: Cell wall organisation > cutin and suberin > cuticular lipid formation
